# RNA biosynthesis > RNA polymerase II-dependent transcription > transcription co-activation > MEDIATOR complex > head module > component MED18

Organism: Beta vulgaris
Source: MapMan bin assignment (PLAZA 5.0)

Genes assigned to this bin (1):
- EL10Ac3g06218

Identifier: 15.3.4.4.1.5
Parent bin: RNA biosynthesis > RNA polymerase II-dependent transcription > transcription co-activation > MEDIATOR complex > head module
